Organism: Vreelandella salicampi. Proteins placed by automatic annotation (unreviewed entries).

Sub-pathway: (S)-malate from isocitrate
Step 2 of 2: malate synthase (EC 2.3.3.9). Genes: glcB (HZS81_10435, A0A7Z0LLI6)
  glyoxylate + acetyl-CoA + H2O = (S)-malate + CoA + H(+) [RHEA:18181]

Pathway: glyoxylate cycle (carbohydrate metabolism) in Vreelandella salicampi.
